L-methionine biosynthesis via salvage pathway in Litoreibacter albidus

Class: Amino-acid biosynthesis. Proteins placed by automatic annotation (unreviewed entries).

Sub-pathway: S-methyl-5-thio-alpha-D-ribose 1-phosphate from S-methyl-5'-thioadenosine (phosphorylase route)
Step 1 of 1: S-methyl-5'-thioadenosine phosphorylase (EC 2.4.2.28). Genes: mtnP (SAMN04488001_0335, A0A1H2QZC9)
  S-methyl-5'-thioadenosine + phosphate = 5-(methylsulfanyl)-alpha-D-ribose 1-phosphate + adenine [RHEA:11852]
